Isopentenyl diphosphate biosynthesis via mevalonate pathway in Amanita muscaria Koide BX008

Class: Isoprenoid biosynthesis. Proteins placed by automatic annotation (unreviewed entries).

Sub-pathway: isopentenyl diphosphate from (R)-mevalonate
Step 1 of 3: mevalonate kinase (EC 2.7.1.36). Genes: M378DRAFT_106435 (A0A0C2X692)
  (R)-mevalonate + ATP = (R)-5-phosphomevalonate + ADP + H(+) [RHEA:17065]
Step 2 of 3: phosphomevalonate kinase (EC 2.7.4.2). Genes: M378DRAFT_124147 (A0A0C2XA46)
  (R)-5-phosphomevalonate + ATP = (R)-5-diphosphomevalonate + ADP [RHEA:16341]
Step 3 of 3: diphosphomevalonate decarboxylase (EC 4.1.1.33). Genes: M378DRAFT_389057 (A0A0C2THL4)
  (R)-5-diphosphomevalonate + ATP = isopentenyl diphosphate + ADP + CO2 + phosphate [RHEA:23732]
